Pyruvate metabolism - Zhongshania aliphaticivorans
KEGG pathway zal00620
Organism: Zhongshania aliphaticivorans (Prokaryotes > Bacteria > other Gammaproteobacteria > Zhongshania)
Derived from the reference map by orthology, which does not show that the pathway is active here.
Class: Metabolism > Carbohydrate metabolism

Pyruvate oxidation, pyruvate => acetyl-CoA (module M00307, complete in this genome)
Step 1: Pyruvate + Thiamin diphosphate => 2-(alpha-Hydroxyethyl)thiamine diphosphate. Pyruvate + Thiamin diphosphate <=> 2-(alpha-Hydroxyethyl)thiamine diphosphate + CO2 (R00014, EC 1.2.4.1). Catalysed by pyruvate dehydrogenase E1 component: aceE (AZF00_11470).
Step 2: 2-(alpha-Hydroxyethyl)thiamine diphosphate + Enzyme N6-(lipoyl)lysine <=> [Dihydrolipoyllysine-residue acetyltransferase] S-acetyldihydrolipoyllysine + Thiamin diphosphate (R03270, EC 1.2.4.1). Catalysed by pyruvate dehydrogenase E1 component: aceE.
Step 3: [Dihydrolipoyllysine-residue acetyltransferase] S-acetyldihydrolipoyllysine <=> Acetyl-CoA + Enzyme N6-(dihydrolipoyl)lysine. Acetyl-CoA + Enzyme N6-(dihydrolipoyl)lysine <=> CoA + [Dihydrolipoyllysine-residue acetyltransferase] S-acetyldihydrolipoyllysine (R02569, EC 2.3.1.12). Catalysed by pyruvate dehydrogenase E2 component (dihydrolipoyllysine-residue acetyltransferase): AZF00_11465.
  Alternative to steps 1-3: Pyruvate => Acetyl-CoA. Pyruvate + CoA + NAD+ <=> Acetyl-CoA + CO2 + NADH + H+ (R00209, EC 1.2.1.104). Catalysed by pyruvate dehydrogenase E1 component: aceE; dihydrolipoyl dehydrogenase: AZF00_09815; pyruvate dehydrogenase E2 component (dihydrolipoyllysine-residue acetyltransferase): AZF00_11465. Alternatively: 2 Reduced ferredoxin + Acetyl-CoA + CO2 + 2 H+ <=> 2 Oxidized ferredoxin + Pyruvate + CoA (R01196, EC 1.2.7.11). Catalysed by 2-oxoglutarate/2-oxoacid ferredoxin oxidoreductase subunit alpha: AZF00_11875; 2-oxoglutarate/2-oxoacid ferredoxin oxidoreductase subunit beta: AZF00_11870.
Step 4: Enzyme N6-(dihydrolipoyl)lysine <=> Enzyme N6-(lipoyl)lysine. Enzyme N6-(dihydrolipoyl)lysine + NAD+ <=> Enzyme N6-(lipoyl)lysine + NADH + H+ (R07618, EC 1.8.1.4). Catalysed by dihydrolipoyl dehydrogenase: AZF00_09815.

Further reactions
  (S)-Malate <=> Pyruvate + CO2. (S)-Malate + NADP+ <=> Pyruvate + CO2 + NADPH + H+ (R00216, EC 1.1.1.40). Catalysed by malate dehydrogenase (oxaloacetate-decarboxylating)(NADP+): AZF00_16925.
  Oxaloacetate <=> (S)-Malate. (S)-Malate + NAD+ <=> Oxaloacetate + NADH + H+ (R00342, EC 1.1.1.37). Catalysed by malate dehydrogenase: AZF00_10720.
  Pyruvate <=> Phosphoenolpyruvate. ATP + Pyruvate + H2O <=> AMP + Phosphoenolpyruvate + Orthophosphate (R00199, EC 2.7.9.2). Catalysed by pyruvate, water dikinase: AZF00_08175.
  Phosphoenolpyruvate => Pyruvate. ATP + Pyruvate <=> ADP + Phosphoenolpyruvate (R00200, EC 2.7.1.40). Catalysed by pyruvate kinase: AZF00_12070, AZF00_13020.
  Acetate <=> Acetyl adenylate. ATP + Acetate <=> Diphosphate + Acetyl adenylate (R00316, EC 6.2.1.1). Catalysed by acetyl-CoA synthetase: AZF00_01885.
  Acetyl adenylate <=> Acetyl-CoA. Acetyl adenylate + CoA <=> AMP + Acetyl-CoA (R00236, EC 6.2.1.1). Catalysed by acetyl-CoA synthetase: AZF00_01885.
  Acetyl-CoA => Acetoacetyl-CoA. 2 Acetyl-CoA <=> CoA + Acetoacetyl-CoA (R00238, EC 2.3.1.16, 2.3.1.9). Catalysed by acetyl-CoA C-acetyltransferase: AZF00_11255, AZF00_11305, AZF00_12780, AZF00_02635, AZF00_11130, AZF00_12295, AZF00_16365, AZF00_13185, AZF00_06035, AZF00_06465, AZF00_05700, AZF00_03770, AZF00_03975, AZF00_06040, AZF00_05305, AZF00_05335, AZF00_01715, AZF00_04135, AZF00_10300.
  Acetyl-CoA => (S)-Malate. (S)-Malate + CoA <=> Acetyl-CoA + H2O + Glyoxylate (R00472, EC 2.3.3.9). Catalysed by malate synthase: AZF00_01845.
  (S)-Malate <=> Pyruvate. (S)-Malate + NAD+ <=> Pyruvate + CO2 + NADH + H+ (R00214, EC 1.1.1.38). Catalysed by malate dehydrogenase (oxaloacetate-decarboxylating): AZF00_05270.
  Pyruvate => Oxaloacetate. ATP + Pyruvate + HCO3- <=> ADP + Orthophosphate + Oxaloacetate (R00344, EC 6.4.1.1). Catalysed by pyruvate carboxylase subunit A: AZF00_11695; pyruvate carboxylase subunit B: AZF00_11690.
  Acetyl-CoA => Malonyl-CoA. ATP + Acetyl-CoA + HCO3- <=> ADP + Orthophosphate + Malonyl-CoA (R00742, EC 6.4.1.2). Catalysed by acetyl-CoA carboxylase, biotin carboxylase subunit: AZF00_04965, AZF00_01750; acetyl-CoA carboxylase carboxyl transferase subunit alpha: AZF00_12415; acetyl-CoA carboxylase carboxyl transferase subunit beta: AZF00_10515; acetyl-CoA carboxylase biotin carboxyl carrier protein: AZF00_04970.
  Acetyl-CoA => alpha-Isopropylmalate. alpha-Isopropylmalate + CoA <=> Acetyl-CoA + 3-Methyl-2-oxobutanoic acid + H2O (R01213, EC 2.3.3.13). Catalysed by 2-isopropylmalate synthase: AZF00_04720, AZF00_05960.
  Pyruvate <=> (R)-Lactate. (R)-Lactate + Quinone <=> Pyruvate + Hydroquinone (R11591, EC 1.1.5.12). Catalysed by D-lactate dehydrogenase (quinone): AZF00_18435.
  (R)-Lactate <=> Pyruvate. (R)-Lactate + NAD+ <=> Pyruvate + NADH + H+ (R00704, EC 1.1.1.28). Catalysed by D-lactate dehydrogenase (quinone): AZF00_18435.
  Oxaloacetate <=> Phosphoenolpyruvate. ATP + Oxaloacetate <=> ADP + Phosphoenolpyruvate + CO2 (R00341, EC 4.1.1.49). Catalysed by phosphoenolpyruvate carboxykinase (ATP): AZF00_00545.
  Phosphoenolpyruvate => Pyruvate. Nucleoside triphosphate + Pyruvate <=> NDP + Phosphoenolpyruvate (R02320, EC 2.7.1.40). Catalysed by pyruvate kinase: AZF00_12070, AZF00_13020.
  (S)-Malate <=> Fumarate. (S)-Malate <=> Fumarate + H2O (R01082, EC 4.2.1.2). Catalysed by fumarate hydratase, class I: AZF00_14295; fumarate hydratase, class II: aspA (AZF00_10850).
  Acetaldehyde <=> Acetyl-CoA. Acetaldehyde + CoA + NAD+ <=> Acetyl-CoA + NADH + H+ (R00228, EC 1.2.1.10). Catalysed by acetaldehyde/propanal dehydrogenase: AZF00_11425, AZF00_17815, AZF00_03865.
  Acetaldehyde <=> Acetate. Acetaldehyde + NAD+ + H2O <=> Acetate + NADH + H+ (R00710, EC 1.2.1.3). Catalysed by aldehyde dehydrogenase (NAD+): AZF00_13940, AZF00_17805.
  Ethanol <=> Acetaldehyde. Ethanol + NAD+ <=> Acetaldehyde + NADH + H+ (R00754, EC 1.1.1.1). Catalysed by S-(hydroxymethyl)glutathione dehydrogenase / alcohol dehydrogenase: AZF00_15830.
  (R)-S-Lactoylglutathione => (R)-Lactate. (R)-S-Lactoylglutathione + H2O <=> Glutathione + (R)-Lactate (R01736, EC 3.1.2.6). Catalysed by hydroxyacylglutathione hydrolase: AZF00_09210, AZF00_08025, AZF00_08575.
  (R)-S-Lactoylglutathione <=> Methylglyoxal. (R)-S-Lactoylglutathione <=> Glutathione + Methylglyoxal (R02530, EC 4.4.1.5). Catalysed by lactoylglutathione lyase: AZF00_10600.

Compounds on the reference map, across all species
Pyruvate; Acetyl-CoA; Acetate; Oxaloacetate; Succinate; Formate; Thiamin diphosphate; Phosphoenolpyruvate; Malonyl-CoA; Acetaldehyde; Fumarate; (S)-Malate; (S)-Lactate; Acetyl phosphate; (R)-Lactate; Acetoacetyl-CoA; (S)-Lactaldehyde; Ethanol; Methylglyoxal; (R)-Lactaldehyde; (R)-2-Hydroxybutane-1,2,4-tricarboxylate; (R)-2-Ethylmalate; alpha-Isopropylmalate; Acetylenedicarboxylate; (R)-S-Lactoylglutathione; 2-Hydroxyethylenedicarboxylate; 2-(alpha-Hydroxyethyl)thiamine diphosphate; Acetyl adenylate; 2-Propylmalate; Enzyme N6-(lipoyl)lysine; Enzyme N6-(dihydrolipoyl)lysine; [Dihydrolipoyllysine-residue acetyltransferase] S-acetyldihydrolipoyllysine

Modules complete in this genome
  Pyruvate oxidation, pyruvate => acetyl-CoA (M00307)

Related pathways
  Glycolysis / Gluconeogenesis; Citrate cycle (TCA cycle); Fatty acid biosynthesis; Alanine, aspartate and glutamate metabolism; Glycine, serine and threonine metabolism; Valine, leucine and isoleucine biosynthesis; Lysine biosynthesis; Glyoxylate and dicarboxylate metabolism; Propanoate metabolism; Butanoate metabolism; Nicotinate and nicotinamide metabolism
